L-arginine degradation via ADI pathway in Micromonospora humi

Class: Amino-acid degradation. Proteins placed by automatic annotation (unreviewed entries).

Sub-pathway: carbamoyl phosphate from L-arginine
Step 1 of 2: arginine deiminase (EC 3.5.3.6). Genes: arcA (GA0070213_105116, A0A1C5I8X9), arcA (GA0070213_11835, A0A1C5K3N0)
  L-arginine + H2O = L-citrulline + NH4(+) [RHEA:19597]
